Secologanin and strictosidine biosynthesis

Organism: Juglans regia
Source: Plant Reactome R-JRE-1119438; GO: terpenoid biosynthetic process (GO:0016114)

Inferred computationally, by protein orthology, from the curated rice pathway; names of forms and residue numbers follow that pathway's proteins.

Parent pathway: Secondary metabolism

Steps in order:

Step 1. Aromatic-L-amino-acid decarboxylase
Inputs: L-Trp
Outputs: CO2 + tryptamine
Compartment: cytosol
Enzyme or catalyst: Tryptophan decarboxylase, aromatic-L-amino-acid decarboxylase activity (EC 4.1.1.28)
Where:
  L-Trp = L-tryptophan zwitterion
  Tryptophan decarboxylase = any of LOC109020052, Homologues of Tryptophan decarboxylase (LOC_OS05G43510.1), LOC109020549
  Homologues of Tryptophan decarboxylase (LOC_OS05G43510.1) = any of LOC109011101, LOC108986911, LOC109011099, LOC108990273
Next: step 2
Leads on, in another pathway, to: tryptamine+H2O+O2->ammonia+indole acetaldehyde+H2O2 (in IAA biosynthesis I); tryptamine+O2+NADPH->N-hydroxyl-tryptamine+H2O+NADP+ (in IAA biosynthesis I)

Step 2. Strictosidine synthase
Inputs: tryptamine + secologanin
Outputs: strictosidine + H2O
Compartment: cytosol
Enzyme or catalyst: strictosidine synthase, strictosidine synthase activity (EC 3.5.99.13)
Where:
  strictosidine = 3alpha(S)-strictosidine
  strictosidine synthase = any of LOC109003811, Homologues of strictosidine synthase (LOC_OS10G39710.1), Homologues of strictosidine synthase (LOC_OS03G53950.1), LOC108992396, Homologues of strictosidine synthase (LOC_OS07G42250.1), LOC109011595
  Homologues of strictosidine synthase (LOC_OS10G39710.1) = any of Jr11_00630, LOC109017529, Jr11_00620, LOC109021195, LOC108985175
  Homologues of strictosidine synthase (LOC_OS03G53950.1) = any of LOC109014003, LOC109008731, LOC109014002
  Homologues of strictosidine synthase (LOC_OS07G42250.1) = any of LOC109014712, Jr01_25130

Genes (19): Jr01_25130, Jr11_00620, Jr11_00630, LOC108985175, LOC108986911, LOC108990273, LOC108992396, LOC109003811, LOC109008731, LOC109011099, LOC109011101, LOC109011595, LOC109014002, LOC109014003, LOC109014712, LOC109017529, LOC109020052, LOC109020549, LOC109021195